IMP biosynthesis via de novo pathway in Thioflavicoccus mobilis 8321

Class: Purine metabolism. Proteins placed by automatic annotation (unreviewed entries).

Sub-pathway: IMP from 5-formamido-1-(5-phospho-D-ribosyl)imidazole-4-carboxamide
Step 1 of 1: IMP cyclohydrolase (EC 3.5.4.10); phosphoribosylaminoimidazolecarboxamide formyltransferase (EC 2.1.2.3). Genes: purH (Thimo_0187, L0GUM3)
  IMP + H2O = 5-formamido-1-(5-phospho-D-ribosyl)imidazole-4-carboxamide [RHEA:18445]
  (6R)-10-formyltetrahydrofolate + 5-amino-1-(5-phospho-beta-D-ribosyl)imidazole-4-carboxamide = 5-formamido-1-(5-phospho-D-ribosyl)imidazole-4-carboxamide + (6S)-5,6,7,8-tetrahydrofolate [RHEA:22192]

Sub-pathway: N(1)-(5-phospho-D-ribosyl)glycinamide from 5-phospho-alpha-D-ribose 1-diphosphate
Step 1 of 2: amidophosphoribosyltransferase (EC 2.4.2.14). Genes: purF (Thimo_2643, L0GX70)
  5-phospho-beta-D-ribosylamine + L-glutamate + diphosphate = 5-phospho-alpha-D-ribose 1-diphosphate + L-glutamine + H2O [RHEA:14905]
Step 2 of 2: phosphoribosylamine--glycine ligase (EC 6.3.4.13). Genes: purD (Thimo_0189, L0GTC8)
  5-phospho-beta-D-ribosylamine + glycine + ATP = N(1)-(5-phospho-beta-D-ribosyl)glycinamide + ADP + phosphate + H(+) [RHEA:17453]

Sub-pathway: N(2)-formyl-N(1)-(5-phospho-D-ribosyl)glycinamide from N(1)-(5-phospho-D-ribosyl)glycinamide (10-formyl THF route)
Step 1 of 1: phosphoribosylglycinamide formyltransferase 1 (EC 2.1.2.2). Genes: purN (Thimo_1632, L0GYE8)
  N(1)-(5-phospho-beta-D-ribosyl)glycinamide + (6R)-10-formyltetrahydrofolate = N(2)-formyl-N(1)-(5-phospho-beta-D-ribosyl)glycinamide + (6S)-5,6,7,8-tetrahydrofolate + H(+) [RHEA:15053]

Sub-pathway: 5-amino-1-(5-phospho-D-ribosyl)imidazole from N(2)-formyl-N(1)-(5-phospho-D-ribosyl)glycinamide
Step 1 of 2: phosphoribosylformylglycinamidine synthase (EC 6.3.5.3). Genes: purL (Thimo_2452, L0H0M3)
  N(2)-formyl-N(1)-(5-phospho-beta-D-ribosyl)glycinamide + L-glutamine + ATP + H2O = 2-formamido-N(1)-(5-O-phospho-beta-D-ribosyl)acetamidine + L-glutamate + ADP + phosphate + H(+) [RHEA:17129]
Step 2 of 2: phosphoribosylformylglycinamidine cyclo-ligase (EC 6.3.3.1). Genes: purM (Thimo_1633, L0GWQ8)
  2-formamido-N(1)-(5-O-phospho-beta-D-ribosyl)acetamidine + ATP = 5-amino-1-(5-phospho-beta-D-ribosyl)imidazole + ADP + phosphate + H(+) [RHEA:23032]

Sub-pathway: 5-amino-1-(5-phospho-D-ribosyl)imidazole-4-carboxylate from 5-amino-1-(5-phospho-D-ribosyl)imidazole (N5-CAIR route)
Step 1 of 2: 5-(carboxyamino)imidazole ribonucleotide synthase (EC 6.3.4.18). Genes: purK (Thimo_0692, L0GU85)
  5-amino-1-(5-phospho-beta-D-ribosyl)imidazole + hydrogencarbonate + ATP = 5-carboxyamino-1-(5-phospho-D-ribosyl)imidazole + ADP + phosphate + 2 H(+) [RHEA:19317]
Step 2 of 2: 5-(carboxyamino)imidazole ribonucleotide mutase (EC 5.4.99.18). Genes: purE (Thimo_0691, L0GVZ2)
  5-carboxyamino-1-(5-phospho-D-ribosyl)imidazole + H(+) = 5-amino-1-(5-phospho-D-ribosyl)imidazole-4-carboxylate [RHEA:13193]

Sub-pathway: 5-amino-1-(5-phospho-D-ribosyl)imidazole-4-carboxamide from 5-amino-1-(5-phospho-D-ribosyl)imidazole-4-carboxylate
Step 1 of 2: phosphoribosylaminoimidazolesuccinocarboxamide synthase (EC 6.3.2.6). Genes: purC (Thimo_0760, L0GWC5)
  5-amino-1-(5-phospho-D-ribosyl)imidazole-4-carboxylate + L-aspartate + ATP = (2S)-2-[5-amino-1-(5-phospho-beta-D-ribosyl)imidazole-4-carboxamido]succinate + ADP + phosphate + 2 H(+) [RHEA:22628]
Step 2 of 2: adenylosuccinate lyase (EC 4.3.2.2). Genes: Thimo_1468 (L0GU15)
  (2S)-2-[5-amino-1-(5-phospho-beta-D-ribosyl)imidazole-4-carboxamido]succinate = 5-amino-1-(5-phospho-beta-D-ribosyl)imidazole-4-carboxamide + fumarate [RHEA:23920]
  N(6)-(1,2-dicarboxyethyl)-AMP = fumarate + AMP [RHEA:16853]
